Joubert syndrome
Organism: Pan troglodytes. WikiPathways WP4656.
This pathway was inferred from Homo sapiens pathway WP4656.gpml (WP4656_r136252) with a 100.0% conversion rate.
Classified as: signaling pathway; ciliated cell; disease pathway; Joubert syndrome

Joubert syndrome (JS) is a rare hereditary disorder that is classified as a ciliopathy, and is caused by mutations occurring in genes essential for the development and proper functioning of primary cellular cilia. These hair-like structures located on the cell membrane are responsible for detecting and relaying external signals to the interior of the cell. The defining JS feature is the molar tooth sign (MTS), which is the particular manner in which a characteristic malformation of midbrain appears in radiological imaging, and which causes delays in both intellectual and motor development. A visual representation of the pathways underlying JS pathogenesis was synthesized, which might provide a more complete understanding of the disease, possibly aiding in better diagnosis and more successful treatment.
Data collection on the genes, pathways and interactions involved was done through a literature search in combination supported by online databases such as OMIM, STRING and GeneMANIA. The pathway was created using PathVisio version 3.3.0. Nodes were annotated using the appropriate Ensembl, ChEBI, or Uniprot-TrEMBL identifiers and standardized MIM notation was used to visualize the interactions between them.

A final pathway containing 88 unique nodes and 71 interactions was created. The pathway highlights three functional or structural areas of the primary cilium that appear to play important roles in JS pathogenesis, namely the basal body or centriole, the transition zone and ciliary trafficking. Furthermore, two specific complexes seem to be of particular interest; the B9 ciliary complex and the centriolar satellite contain eight and three JS-associated protein respectively. Lastly, the ARL13B-PDE6D-INPP5E signaling network ensures the proper functioning of INPP5E, and enzyme that converts lipid ciliary membrane components. All three proteins have been found to be mutated in JS patients.

Interactions (the order is not curated; it follows the arrows of the diagram):
1. cGMP is converted to GMP (catalysed by PDE6B (LOC461041):PDE6A complex; PMID 15224133)
2. PtdIns(3,4,5)P3 leads to PtdIns(3,4)P2 (catalysed by INPP5E; PMID 10764818, 10806194)
3. PtdIns(3,4,5)P3 leads to [Phosphoinositides metabolism]
4. PtdIns(3,4)P2 leads to [Phosphoinositides metabolism]
5. RP2 binds UNC119:GTP:ARL3 complex (Binding of RP2 results in breaking of complex.; PMID 18376416)
6. UNC119:GTP:ARL3 complex is converted to GDP:ARL3 complex (PMID 18376416)
7. UNC119:GTP:ARL3 complex is converted to UNC119 (PMID 18376416)
8. PDE6G inhibits PDE6B (LOC461041):PDE6A complex (PMID 15224133)
9. NPHP3 binds UNC119:GTP:ARL3 complex
10. NPHP3 inhibits DVL1 (PMID 18371931)
11. NPHP3 binds CEP164 (PMID 22863007)
12. DVL1 stimulates [Wnt]
13. CEP164 -- CEP164 [nucleus]
14. INVS inhibits DVL1 (PMID 18371931)
15. ARL3 binds RHEB:PDE6D complex (Interaction was found in a M. musculus model.; Binding of ARL3 results in breaking of complex.; PMID 22002721)
16. RHEB:PDE6D complex leads to PDE6D (PMID 22002721)
17. RHEB:PDE6D complex leads to RHEB (PMID 22002721)
18. RHEB stimulates MTOR (PMID 18413257)
19. PtdIns(4,5)P2 leads to [Phosphoinositides metabolism]
20. PtdIns(4,5)P2 is converted to PtdIns4P (catalysed by INPP5E; PMID 26305592)
21. PtdIns4P leads to [Phosphoinositides metabolism]
22. PDE6D stimulates PDE6B (LOC461041):PDE6A complex (PMID 8798640)
23. PDE6D -- PDE6D
24. ARL2 binds RHEB:PDE6D complex (Interaction was found in a M. musculus model.; Binding of ARL2 results in breaking of complex.; PMID 22002721)
25. BBS1 binds RAB3IP (PMID 17574030)
26. GDP:ARL13B complex is converted to GTP:ARL13B complex (PMID 23150559)
27. GTP:ARL13B complex binds INPP5E:PDE6D complex (Binding of ARL13B results in breaking of complex.; PMID 23150559)
28. INPP5E:PDE6D complex is converted to INPP5E (PMID 23150559)
29. INPP5E:PDE6D complex is converted to PDE6D (PMID 23150559)
30. INPP5E binds CEP164 (PMID 23150559)
31. DVL3 stimulates [Wnt]
32. DVL3 binds CEP164 (PMID 22863007)
33. NPHP4:NPHP1 complex binds RPGRIP1L (PMID 21422230, 26982032)
34. TMEM237 binds MYO5A (Interaction established in mouse model; PMID 20375344)
35. TMEM237 binds MYO6 (Interaction established in mouse model; PMID 20375344)
36. TMEM237 binds ARR3 (Interaction established in mouse model; PMID 20375344)
37. TMEM237 inhibits DVL1 (PMID 22152675)
38. TMEM237 inhibits RHOA
39. RHOA stimulates [Wnt]
40. GDP:RAB8A complex is converted to RAB8A:GTP complex (catalysed by RAB3IP; PMID 30843452)
41. RAB8A:GTP complex binds CEP290 (PMID 18694559, 18772192)
42. CEP290 binds PCM1 (PMID 18772192, 21266464)
43. CEP290 -- CEP290 [nucleus]
44. PCM1 binds BBS4 (PMID 15107855, 21266464)
45. CEP290 [nucleus] stimulates ATF4 [nucleus] (PMID 16682973)
46. TMEM216 inhibits DVL1
47. TMEM216 inhibits RHOA (PMID 20512146)
48. TMEM67 inhibits RHOA (PMID 22121117)
49. TMEM67 binds RPGRIP1L (PMID 26982032, 21422230)
50. NIN binds PCM1 (PMID 12403812)
51. OFD1 binds PCM1 (PMID 21266464)
52. OFD1 -- OFD1 [nucleus]
53. CETN1 binds PCM1 (PMID 12403812)
54. MKS1 binds RPGRIP1L (PMID 21422230, 26982032)
55. MKS1 binds FLNA (PMID 22121117)
56. RAB8A binds AHI1 (PMID 19625297)
57. AHI1 binds NPHP1 (Interaction was found in M. musculus.; PMID 21422230, 23532844)
58. CC2D2A binds RPGRIP1L (PMID 21422230, 26982032)
59. CC2D2A binds CEP290 (PMID 18950740)
60. PCNT binds PCM1 (PMID 12403812)
61. PCNT binds CCP110 (PMID 18694559, 16760425)
62. CCP110 inhibits CEP290 (PMID 18694559)
63. B9D2 binds RPGRIP1L (PMID 21422230, 26982032)
64. TCTN1 binds TCTN3 (PMID 21725307)
65. TCTN3 stimulates SHH (Interaction was found in M. musculus.; PMID 28800946)
66. TCTN2 binds TCTN3 (PMID 21725307)
67. B9D1 binds RPGRIP1L (PMID 21422230, 26982032)
68. ZNF423 binds CEP290 (PMID 22863007)
69. ZNF423 -- ZNF423 [nucleus]
70. CETN2 binds CCP110 (PMID 16760425)
71. Calmodulin binds CCP110 (PMID 16760425)
72. NBS:MRE11:RAD50 complex stimulates ATM [nucleus] (PMID 22863007)
73. NBS:MRE11:RAD50 complex binds PARP1 [nucleus] (PMID 22863007)
74. KAT5 [nucleus] stimulates ATM [nucleus] (PMID 22863007)

Also drawn, without a connecting line: KIAA0586; CEP104; TMEM138; ARMC9; CEP41; CEP120; SUFU; PIBF1; CSPP1; CPLANE1

Genes and proteins (76): TMEM17, TMEM67, TMEM216, KIAA0586, RAB3IP, SUFU, ATF4, CEP97, MYO5A, RHOA, MYO6, ARR3, FLNA, PIBF1, TCTN3, TMEM138, KAT5, PARP1, PCM1, CEP120, PCNT, LOC461041, ATM, NPHP4, SHH, TCTN1, CPLANE1, NIN, CSPP1, TMEM231, ARMC9, ARL13B, CCP110, CEP104, PDE6A, ZNF423, CETN1, CETN2, TMEM237, MRE11, PDE6G, TCTN2, B9D1, RAD50, OFD1, CEP41, NPHP1, AHI1, B9D2, CC2D2A, MKS1, PDE6D, RAB8A, CEP290, CEP164, DVL1, RPGRIP1L, DVL3, BBS4, ARL2, RP2, BBS9, RHEB, BBS5, BBS7, UNC119, ANKS6, NPHP3, MTOR, TTC8, INVS, NEK8, BBS1, BBS2, INPP5E, ARL3

Metabolites: GDP (CHEBI:17552), NBS (CHEBI:53174), GMP (CHEBI:16356), cGMP (CHEBI:16356), Calmodulin (CHEBI:3324), GTP (CHEBI:37565), PtdIns4P (CHEBI:17526), PtdIns(3,4,5)P3 (CHEBI:16618), PtdIns(4,5)P2 (CHEBI:18348), PtdIns(3,4)P2 (CHEBI:84247)

Linked pathways: Wnt; Phosphoinositides metabolism
Diagram labels: Ciliary trafficking; JS-associated gene product; Non JS-associated gene product; Metabolite; Pathway; Conversion; Legend; Binding; Activation; Catalysis; Inhibition; Ciliary membrane; Links two identical nodes; Transition zone; Axoneme; Basal body / centriole; Nucleus
Notes on components:
- PCM1: Component of the centriolar satellite.
- OFD1: Component of the centriolar satellite.
- CEP290: Component of the centriolar satellite.
References:
- Bergmann C et al. (2008) Loss of nephrocystin-3 function can cause embryonic lethality, Meckel-Gruber-like syndrome, situs inversus, and renal-hepatic-pancreatic dysplasia. Am J Hum Genet. PMID 18371931
- Wang C et al. (2017) Three Tctn proteins are functionally conserved in the regulation of neural tube patterning and Gli3 processing but not ciliogenesis and Hedgehog signaling in the mouse. Dev Biol. PMID 28800946
- Zuniga FI et al. (2010) Deciphering the structure and function of Als2cr4 in the mouse retina. Invest Ophthalmol Vis Sci. PMID 20375344
- . PMID 23793029
- Cote RH (2004) Characteristics of photoreceptor PDE (PDE6): similarities and differences to PDE5. Int J Impot Res. PMID 15224133
- Wright KJ et al. (2011) An ARL3-UNC119-RP2 GTPase cycle targets myristoylated NPHP3to the primary cilium. Genes Dev. PMID 22085962
- Humbert MC et al. (2012) ARL13B, PDE6D, and CEP164 form a functional network for INPP5E ciliary targeting. Proc Natl Acad Sci U S A. PMID 23150559
- Valente EM et al. (2010) Mutations in TMEM216 perturb ciliogenesis and cause Joubert, Meckel and related syndromes. Nat Genet. PMID 20512146
- Kisseleva MV et al. (2000) The isolation and characterization of a cDNA encoding phospholipid-specific inositol polyphosphate 5-phosphatase. J Biol Chem. PMID 10764818
- Nachury MV et al. (2007) A core complex of BBS proteins cooperates with the GTPase Rab8 to promote ciliary membrane biogenesis. Cell. PMID 17574030
- Sayer JA et al. (2006) The centrosomal protein nephrocystin-6 is mutated in Joubert syndrome and activates transcription factor ATF4. Nat Genet. PMID 16682973
- Gorden NT et al. (2008) CC2D2A is mutated in Joubert syndrome and interacts with the ciliopathy-associated basal body protein CEP290. Am J Hum Genet. PMID 18950740
- Williams CL et al. (2011) MKS and NPHP modules cooperate to establish basal body/transition zone membrane associations and ciliary gate function during ciliogenesis. J Cell Biol. PMID 21422230
- Chih B et al. (2011) A ciliopathy complex at the transition zone protects the cilia as a privileged membrane domain. Nat Cell Biol. PMID 22179047
- Garcia-Gonzalo FR et al. (2015) Phosphoinositides Regulate Ciliary Protein Trafficking to Modulate Hedgehog Signaling. Dev Cell. PMID 26305592
- Tsang WY et al. (2008) CP110 suppresses primary cilia formation through its interaction with CEP290, a protein deficient in human ciliary disease. Dev Cell. PMID 18694559
- Kim J et al. (2008) CEP290 interacts with the centriolar satellite component PCM-1 and is required for Rab8 localization to the primary cilium. Hum Mol Genet. PMID 18772192
- Garcia-Gonzalo FR et al. (2011) A transition zone complex regulates mammalian ciliogenesis and ciliary membrane composition. Nat Genet. PMID 21725307
- Tuz K et al. (2013) The Joubert syndrome-associated missense mutation (V443D) in the Abelson-helper integration site 1 (AHI1) protein alters its localization and protein-protein interactions. J Biol Chem. PMID 23532844
- Tong SJ et al. (2019) Guanine nucleotide exchange factors activate Rab8a for Toll-like receptor signalling. Small GTPases. PMID 30843452
- Dammermann A et al. (2002) Assembly of centrosomal proteins and microtubule organization depends on PCM-1. J Cell Biol. PMID 12403812
- Veltel S et al. (2008) The retinitis pigmentosa 2 gene product is a GTPase-activating protein for Arf-like 3. Nat Struct Mol Biol. PMID 18376416
- Ku MC et al. (2003) Poly(ADP-ribose) polymerase 1 interacts with OAZ and regulates BMP-target genes. Biochem Biophys Res Commun. PMID 14623329
- Kong AM et al. (2000) Cloning and characterization of a 72-kDa inositol-polyphosphate 5-phosphatase localized to the Golgi network. J Biol Chem. PMID 10806194
- Lopes CA et al. (2011) Centriolar satellites are assembly points for proteins implicated in human ciliopathies, including oral-facial-digital syndrome 1. J Cell Sci. PMID 21266464
- Adams M et al. (2012) A meckelin-filamin A interaction mediates ciliogenesis. Hum Mol Genet. PMID 22121117
- Chaki M et al. (2012) Exome capture reveals ZNF423 and CEP164 mutations, linking renal ciliopathies to DNA damage response signaling. Cell. PMID 22863007
- Hanzal-Bayer M et al. (2002) The complex of Arl2-GTP and PDE delta: from structure to function. EMBO J. PMID 11980706
- Ismail SA et al. (2011) Arl2-GTP and Arl3-GTP regulate a GDI-like transport system for farnesylated cargo. Nat Chem Biol. PMID 22002721
- Kim JC et al. (2004) The Bardet-Biedl protein BBS4 targets cargo to the pericentriolar region and is required for microtubule anchoring and cell cycle progression. Nat Genet. PMID 15107855
- Hsiao YC et al. (2009) Ahi1, whose human ortholog is mutated in Joubert syndrome, is required for Rab8a localization, ciliogenesis and vesicle trafficking. Hum Mol Genet. PMID 19625297
- Florio SK et al. (1996) Solubilization of membrane-bound rod phosphodiesterase by the rod phosphodiesterase recombinant delta subunit. J Biol Chem. PMID 8798640
- Sato T et al. (2008) Characterization of the Rheb-mTOR signaling pathway in mammalian cells: constitutive active mutants of Rheb and mTOR. Methods Enzymol. PMID 18413257
- Li C et al. (2016) MKS5 and CEP290 Dependent Assembly Pathway of the Ciliary Transition Zone. PLoS Biol. PMID 26982032
- Tsang WY et al. (2006) CP110 cooperates with two calcium-binding proteins to regulate cytokinesis and genome stability. Mol Biol Cell. PMID 16760425
- Huang L et al. (2011) TMEM237 is mutated in individuals with a Joubert syndrome related disorder and expands the role of the TMEM family at the ciliary transition zone. Am J Hum Genet. PMID 22152675